GDP-alpha-D-mannose biosynthesis in Aspergillus sclerotioniger CBS 115572

Class: Nucleotide-sugar biosynthesis. Proteins placed by automatic annotation (unreviewed entries).

Sub-pathway: alpha-D-mannose 1-phosphate from D-fructose 6-phosphate
Step 1 of 2: mannose-6-phosphate isomerase (EC 5.3.1.8). Genes: BO94DRAFT_284901 (A0A317X911), BO94DRAFT_532463 (A0A317XAG9)
  D-mannose 6-phosphate = D-fructose 6-phosphate [RHEA:12356]
Step 2 of 2: phosphomannomutase (EC 5.4.2.8). Genes: BO94DRAFT_523327 (A0A317VS14)
  alpha-D-mannose 1-phosphate = D-mannose 6-phosphate [RHEA:11140]

Sub-pathway: GDP-alpha-D-mannose from alpha-D-mannose 1-phosphate (GTP route)
Step 1 of 1: mannose-1-phosphate guanylyltransferase (EC 2.7.7.13). Genes: BO94DRAFT_532319 (A0A317X449)
  alpha-D-mannose 1-phosphate + GTP + H(+) = GDP-alpha-D-mannose + diphosphate [RHEA:15229]
